# Cell cycle organisation > cytokinesis > preprophase microtubule organization > mitosis division plane protein (TAN1)

Organism: Aegilops tauschii
Source: MapMan bin assignment (PLAZA 5.0)

Genes assigned to this bin (1):
- AET1Gv20675600

Identifier: 13.4.1.3
Parent bin: Cell cycle organisation > cytokinesis > preprophase microtubule organization
